L-isoleucine biosynthesis in Vibrio tapetis subsp. tapetis

Class: Amino-acid biosynthesis. Proteins placed by automatic annotation (unreviewed entries).

Sub-pathway: 2-oxobutanoate from L-threonine
Step 1 of 1: threonine ammonia-lyase (EC 4.3.1.19). Genes: ilvA (VTAP4600_A3287, A0A2N8ZH65)
  L-threonine = 2-oxobutanoate + NH4(+) [RHEA:22108]

Sub-pathway: L-isoleucine from 2-oxobutanoate
Step 1 of 4: acetolactate synthase (EC 2.2.1.6). Genes: ilvH (VTAP4600_A0149, A0A2N8Z881), ilvI (VTAP4600_A0148, A0A2N8Z890), ilvG (VTAP4600_A3291, A0A2N8ZH67)
  2 pyruvate + H(+) = (2S)-2-acetolactate + CO2 [RHEA:25249]
Step 2 of 4: ketol-acid reductoisomerase (NADP(+)) (EC 1.1.1.86); ketol-acid reductoisomerase [NAD(P)(+)] (EC 1.1.1.383). Genes: ilvC (VTAP4600_A3339, A0A2N8ZHA8)
  (2R)-2,3-dihydroxy-3-methylbutanoate + NADP(+) = (2S)-2-acetolactate + NADPH + H(+) [RHEA:22068]
  (2R,3R)-2,3-dihydroxy-3-methylpentanoate + NADP(+) = (S)-2-ethyl-2-hydroxy-3-oxobutanoate + NADPH + H(+) [RHEA:13493]
Step 3 of 4: dihydroxy-acid dehydratase (EC 4.2.1.9). Genes: ilvD (VTAP4600_A3288, A0A2N8ZH61)
  (2R)-2,3-dihydroxy-3-methylbutanoate = 3-methyl-2-oxobutanoate + H2O [RHEA:24809]
  (2R,3R)-2,3-dihydroxy-3-methylpentanoate = (S)-3-methyl-2-oxopentanoate + H2O [RHEA:27694]
Step 4 of 4: branched-chain-amino-acid transaminase (EC 2.6.1.42). Genes: ilvE (VTAP4600_A3289, A0A2N8ZH74)
  L-leucine + 2-oxoglutarate = 4-methyl-2-oxopentanoate + L-glutamate [RHEA:18321]
  L-valine + 2-oxoglutarate = 3-methyl-2-oxobutanoate + L-glutamate [RHEA:24813]
  L-isoleucine + 2-oxoglutarate = (S)-3-methyl-2-oxopentanoate + L-glutamate [RHEA:24801]
